One subsystem of AGORA2 Desmospora sp 8437, a genome-scale metabolic model of Desmospora sp 8437, version 2.01: 3 reactions and 2 genes.

1. 6, 7-Dihydropteridine Reductase, EC 1.5.1.34
   6,7-dihydrobiopterin + H+ + NADH => NAD+ + 5,6,7,8-tetrahydrobiopterin  (cytosol)
   Genes: HMPREF9374_RS15165

2. GTP Cyclohydrolase I, EC 3.5.4.16
   GTP + H2O => 7,8-dihydroneopterin 3-triphosphate(4-) + Formate + H+  (cytosol)
   Genes: HMPREF9374_RS01965

3. NADPH:6, 7-Dihydropteridine Oxidoreductase Ec:1.5.1.34
   6,7-dihydrobiopterin + H+ + NADPH => NADP+ + 5,6,7,8-tetrahydrobiopterin  (cytosol)
   Genes: HMPREF9374_RS15165

Genes: HMPREF9374_RS15165, HMPREF9374_RS01965

Subsystem: Tetrahydrobiopterin metabolism